Organism: Colocasia esculenta. Proteins placed by automatic annotation (unreviewed entries).

Sub-pathway: L-tryptophan from chorismate
Step 4 of 5: indole-3-glycerol-phosphate synthase (EC 4.1.1.48). Genes: Taro_037098 (A0A843W8R6), Taro_045749 (A0A843X6T2)
  1-(2-carboxyphenylamino)-1-deoxy-D-ribulose 5-phosphate + H(+) = (1S,2R)-1-C-(indol-3-yl)glycerol 3-phosphate + CO2 + H2O [RHEA:23476]
Step 5 of 5: tryptophan synthase (EC 4.2.1.20). Genes: Taro_001558 (A0A843TJD3), Taro_016831 (A0A843URC9), Taro_023127 (A0A843VGG9), Taro_053063 (A0A843XK79), Taro_054119 (A0A843XQ85)
  (1S,2R)-1-C-(indol-3-yl)glycerol 3-phosphate + L-serine = D-glyceraldehyde 3-phosphate + L-tryptophan + H2O [RHEA:10532]

Not placed at a step:
Other members. Genes: Taro_027515 (A0A843VP06), Taro_044167 (A0A843WN08)

Pathway: L-tryptophan biosynthesis (amino-acid biosynthesis) in Colocasia esculenta.
